KDO(2)-lipid A biosynthesis in Paucimonas lemoignei

Class: Glycolipid biosynthesis. Proteins placed by automatic annotation (unreviewed entries).

Other members. Genes: acpP (EDC30_11341, A0A4R3HRI2)
